# Protein modification > targeting peptide maturation > mitochondrion > IMP inner mitochondrial membrane signal peptidase heterodimer

Organism: Physcomitrium patens
Source: MapMan bin assignment (PLAZA 5.0)

Protein modification > targeting peptide maturation > mitochondrion > IMP inner mitochondrial membrane signal peptidase heterodimer > component IMP1 (2):
- LOC112286756 (uncharacterized LOC112286756)
- Pp3c12_21820

Protein modification > targeting peptide maturation > mitochondrion > IMP inner mitochondrial membrane signal peptidase heterodimer > component IMP2 (1):
LOC112286756

Identifier: 18.11.2.1
Parent bin: Protein modification > targeting peptide maturation > mitochondrion
Child terms with annotated genes: Protein modification > targeting peptide maturation > mitochondrion > IMP inner mitochondrial membrane signal peptidase heterodimer > component IMP1 (2); Protein modification > targeting peptide maturation > mitochondrion > IMP inner mitochondrial membrane signal peptidase heterodimer > component IMP2 (1)
